EMBL GEMs Edaphobacter aggregans DSM 19364: Xylan Metabolism
Organism: Edaphobacter aggregans DSM 19364
4 reactions and 3 genes.
The model file names no subsystems; reactions are grouped by the subsystem or pathway that their identifiers have in BiGG, VMH, KEGG or MetaCyc, so a group may be only a fragment of its pathway.

- H2O + Xylan (12 backbone units, 3 glcur side chain) -> Xylan (4 backbone units, 1 glcur side chain) + Xylan (8 backbone units, 2 glcur side chain) in the extracellular space. Xylanase (endo-acting) (extracellular), encoded by WP_051978866.1.
- H2O + Xylan (8 backbone units, 2 glcur side chain) -> 2 Xylan (4 backbone units, 1 glcur side chain) in the extracellular space. Xylanase (endo-acting) (extracellular), encoded by WP_051978866.1.
- 2 H2O + Xylotriose <-> 3 D-Xylose in the cytosol. Exo-xylosidase, encoded by WP_035349615.1 or WP_035349671.1.
- H2O + Xylobiose <-> 2 D-Xylose in the cytosol. Exo-xylosidase, encoded by WP_035349615.1 or WP_035349671.1.